Organism: Candidatus Brevifilum fermentans. Proteins placed by automatic annotation (unreviewed entries).

Sub-pathway: (S)-3-hydroxy-3-methylglutaryl-CoA from (R)-mevalonate
Step 1 of 1: hydroxymethylglutaryl-CoA reductase (EC 1.1.1.88). Genes: mvaA (CFX1CAM_0206, A0A1Y6K0Q9)
  (R)-mevalonate + 2 NAD(+) + CoA = (3S)-3-hydroxy-3-methylglutaryl-CoA + 2 NADH + 2 H(+) [RHEA:14833]

Pathway: (R)-mevalonate degradation (metabolic intermediate metabolism) in Candidatus Brevifilum fermentans.
